L-tryptophan degradation via kynurenine pathway in Frateuria terrea

Class: Amino-acid degradation. Proteins placed by automatic annotation (unreviewed entries).

Sub-pathway: L-kynurenine from L-tryptophan
Step 1 of 2: tryptophan 2,3-dioxygenase (EC 1.13.11.11). Genes: kynA (SAMN04487997_2296, A0A1H6VVI4)
  L-tryptophan + O2 = N-formyl-L-kynurenine [RHEA:24536]
